Gluconeogenesis in Mogibacterium pumilum

Class: Carbohydrate biosynthesis. Proteins placed by automatic annotation (unreviewed entries).

Member: fructose-bisphosphatase (EC 3.1.3.11). Genes: fbp (AXF17_07870, A0A223ATT3)
  beta-D-fructose 1,6-bisphosphate + H2O = beta-D-fructose 6-phosphate + phosphate [RHEA:11064]
Member: triose-phosphate isomerase (EC 5.3.1.1). Genes: tpiA (AXF17_06435, A0A223ASZ3)
  D-glyceraldehyde 3-phosphate = dihydroxyacetone phosphate [RHEA:18585]
